EMBL GEMs Carnobacterium mobile DSM 4848 MT37L: Starch and sucrose metabolism
Organism: Carnobacterium mobile DSM 4848 MT37L
3 reactions and 5 genes.
The model file names no subsystems; reactions are grouped by the subsystem or pathway that their identifiers have in BiGG, VMH, KEGG or MetaCyc, so a group may be only a fragment of its pathway.

1. Beta-glucoside kinase
   ATP + H2O + Cellobiose -> ADP + D-Glucose 6-phosphate + D-Glucose + H+  (cytosol)
   Genes: WP_035031239.1

2. Alpha glucosidase, EC 3.2.1.20
   H2O + Maltose -> 2 D-Glucose  (cytosol)
   Genes: WP_035027250.1 or WP_035027636.1 or WP_035027658.1

3. Maltose phosphorylase, EC 2.4.1.8
   Maltose + Phosphate -> D-Glucose + Beta D Glucose 1 phosphate  (cytosol)
   Genes: WP_035032028.1